Pathway: Flavone and flavonol biosynthesis - Malania oleifera
KEGG pathway mof00944
Organism: Malania oleifera (Eukaryotes > Plants > Eudicots > Ximeniaceae)
Genes are placed on KEGG's reference pathway by orthology. The organism may not use every step.
Class: Metabolism > Biosynthesis of other secondary metabolites

Reactions:
Apigenin 7-O-beta-D-glucoside => Apigenin 7-O-neohesperidoside. Apigenin 7-O-beta-D-glucoside + UDP-L-rhamnose <=> Apigenin 7-O-neohesperidoside + UDP (R06826, EC 2.4.1.236). Catalysed by flavanone 7-O-glucoside 2''-O-beta-L-rhamnosyltransferase: 131148924.
Apigenin => Luteolin. Apigenin + [Reduced NADPH---hemoprotein reductase] + Oxygen <=> Luteolin + [Oxidized NADPH---hemoprotein reductase] + H2O (R06537, EC 1.14.14.81, 1.14.14.82). Catalysed by flavonoid 3'-monooxygenase: 131145532; flavonoid 3',5'-hydroxylase: 131167446.
Luteolin 7-O-beta-D-glucoside => Scolymoside. Luteolin 7-O-beta-D-glucoside + UDP-L-rhamnose <=> Scolymoside + UDP (R06829, EC 2.4.1.236). Catalysed by flavanone 7-O-glucoside 2''-O-beta-L-rhamnosyltransferase: 131148924.
Kaempferol => Quercetin. Kaempferol + [Reduced NADPH---hemoprotein reductase] + Oxygen <=> Quercetin + [Oxidized NADPH---hemoprotein reductase] + H2O (R06538, EC 1.14.14.81, 1.14.14.82). Catalysed by flavonoid 3'-monooxygenase: 131145532; flavonoid 3',5'-hydroxylase: 131167446.
Isoquercitrin => Rutin. Isoquercitrin + UDP-L-rhamnose <=> Rutin + UDP (R04900, EC 2.4.1.159). Catalysed by flavonol-3-O-glucoside L-rhamnosyltransferase: 131155350.
Isoquercitrin => Quercetin 3-O-beta-D-glucosyl-(1->2)-beta-D-glucoside. Isoquercitrin + UDP-glucose <=> Quercetin 3-O-beta-D-glucosyl-(1->2)-beta-D-glucoside + UDP (R06812, EC 2.4.1.239). Catalysed by flavonol-3-O-glucoside/galactoside glucosyltransferase: 131145056.
Quercetin => Myricetin. Quercetin + [Reduced NADPH---hemoprotein reductase] + Oxygen <=> Myricetin + [Oxidized NADPH---hemoprotein reductase] + H2O (R10258, EC 1.14.14.81). Catalysed by flavonoid 3',5'-hydroxylase: 131167446.
Kaempferol 3-O-glucoside => Kaempferol 3-O-beta-D-glucosyl-(1->2)-beta-D-glucoside. Kaempferol 3-O-glucoside + UDP-glucose <=> Kaempferol 3-O-beta-D-glucosyl-(1->2)-beta-D-glucoside + UDP (R06804, EC 2.4.1.239). Catalysed by flavonol-3-O-glucoside/galactoside glucosyltransferase: 131145056.
Kaempferol 3-O-glucoside => Kaempferol-3-O-rutinoside. Kaempferol 3-O-glucoside + UDP-L-rhamnose <=> Kaempferol-3-O-rutinoside + UDP (R12046, EC 2.4.1.159). Catalysed by flavonol-3-O-glucoside L-rhamnosyltransferase: 131155350.
Kaempferol-3-O-galactoside => Kaempferol 3-O-beta-D-glucosylgalactoside. Kaempferol-3-O-galactoside + UDP-glucose <=> Kaempferol 3-O-beta-D-glucosylgalactoside + UDP (R08128, EC 2.4.1.-). Catalysed by flavonol-3-O-glucoside/galactoside glucosyltransferase: 131145056.
